Organism: Tyrannus savana. Proteins placed by automatic annotation (unreviewed entries).

Sub-pathway: pyruvate from L-alanine
Step 1 of 1: alanine transaminase (EC 2.6.1.2). Genes: Gpt2 (TYRSAV_R09663, A0A7L0XDY5)
  L-alanine + 2-oxoglutarate = pyruvate + L-glutamate [RHEA:19453]

Pathway: L-alanine degradation via transaminase pathway (amino-acid degradation) in Tyrannus savana.
